EMBL GEMs Nonomuraea maritima CGMCC 4 5681: Reactions with no subsystem
Organism: Nonomuraea maritima CGMCC 4 5681
25 reactions and 16 genes.

- Acetaldehyde + H2O + Ferredoxin (oxidized form 4:2) -> Acetate + 3 H+ + Ferredoxin (reduced form 4:2) in the cytosol. Acetaldehyde:ferredoxin oxidoreductase, encoded by WP_090773982.1.
- Arsenate + Reduced thioredoxin -> Arsenite + H2O + Oxidized thioredoxin in the cytosol. Arsenate reductase (thioredoxin) (EC 1.20.4.4), encoded by WP_090773867.1.
- 4-Carboxymuconolactone -> CO2 + H+ + 5-Oxo-4,5-dihydrofuran-2-acetate in the cytosol. 4 carboxymuconolactone decarboxylase (EC 4.1.1.44), encoded by WP_090767856.1.
- H2 + 2 Ferredoxin (oxidized) 2[4Fe-4S] <-> 2 H+ + 2 Ferredoxin (reduced) 2[4Fe-4S] in the cytosol. ECHH 0, no gene assigned.
- (S)-3-Hydroxydodecanoyl-CoA <-> H2O + Trans Dodec 2 enoyl CoA in the cytosol. 3 hydroxyacyl CoA dehydratase  3 hydroxydodecanoyl CoA, encoded by WP_090763804.1 or WP_090766929.1.
- H+ + Bicarbonate <-> Carbonic acid in the cytosol. Carboxylic acid dissociation, no gene assigned.
- Acetoacetyl-CoA + H+ + NADH <-> NAD+ + S 3 Hydroxybutyryl CoA in the cytosol. 3 hydroxyacyl CoA dehydrogenase  acetoacetyl CoA, encoded by WP_090764078.1.
- S 3 Hydroxybutyryl CoA <-> Crotonoyl-CoA + H2O in the cytosol. 3 hydroxyacyl CoA dehydratase  3 hydroxybutanoyl CoA, encoded by WP_090763804.1 or WP_090766929.1.
- (S)-2-Acetolactate + H+ + NADPH -> (R)-2,3-Dihydroxy-3-methylbutanoate + NADP+ in the cytosol. Acetohydroxy acid isomeroreductase (EC 1.1.1.86), encoded by WP_090760825.1.
- 3-Oxohexanoyl-CoA + CoA -> Acetyl-CoA + Butanoyl-CoA in the cytosol. 3-ketoacyl-CoA thiolase (EC 2.3.1.9), encoded by WP_090759766.1 or WP_090760636.1 or WP_090768429.1.
- Acetoacetyl-CoA + Acetyl-CoA + H2O -> CoA + H+ + Hydroxymethylglutaryl CoA in the cytosol. Hydroxymethylglutaryl CoA synthase (ir) (EC 2.3.3.10), no gene assigned.
- 3-Oxooctanoyl-CoA + CoA -> Acetyl-CoA + Hexanoyl-CoA (n-C6:0CoA) in the cytosol. 3-ketoacyl-CoA thiolase (EC 2.3.1.9), encoded by WP_090759766.1 or WP_090760636.1 or WP_090768429.1.
- 3-Oxodecanoyl-CoA + CoA -> Acetyl-CoA + Octanoyl-CoA (n-C8:0CoA) in the cytosol. 3-ketoacyl-CoA thiolase (EC 2.3.1.9), encoded by WP_090759766.1 or WP_090760636.1 or WP_090768429.1.
- 3-Oxododecanoyl-CoA + CoA -> Acetyl-CoA + Decanoyl-CoA (n-C10:0CoA) in the cytosol. 3-ketoacyl-CoA thiolase (EC 2.3.1.9), encoded by WP_090759766.1 or WP_090760636.1 or WP_090768429.1.
- 3-Oxotetradecanoyl-CoA + CoA -> Acetyl-CoA + Dodecanoyl-CoA (n-C12:0CoA) in the cytosol. 3-ketoacyl-CoA thiolase (EC 2.3.1.9), encoded by WP_090759766.1 or WP_090760636.1 or WP_090768429.1.
- 3-Oxohexadecanoyl-CoA + CoA -> Acetyl-CoA + Tetradecanoyl-CoA (n-C14:0CoA) in the cytosol. 3-ketoacyl-CoA thiolase (EC 2.3.1.9), encoded by WP_090759766.1 or WP_090760636.1 or WP_090768429.1.
- Nicotinate D-ribonucleotide + Diphosphate <-> H+ + Nicotinate + 5-Phospho-alpha-D-ribose 1-diphosphate in the cytosol. Nicotinate phosphoribosyltransferase, encoded by WP_090762778.1.
- 3-Phospho-D-glyceroyl phosphate + ADP <-> 3-Phospho-D-glycerate + ATP in the cytosol. Phosphoglycerate kinase, encoded by WP_090765536.1.
- 3-Phospho-D-glycerate <-> D-Glycerate 2-phosphate in the cytosol. Phosphoglycerate mutase (EC 5.4.2.12), encoded by WP_090762395.1.
- D-Glucose 6-phosphate + H2O -> D-Glucose + Phosphate in the cytosol. PPGKr (EC 3.1.3.9), encoded by WP_090767452.1.
- L-Cysteine + H+ + NADPH -> L-Alanine + Hydrogen sulfide + NADP+ in the cytosol. Cysteine lyase (nadph), encoded by WP_090773695.1.
- 0.000215957 10-Formyltetrahydrofolate + 0.497466 L-Alanine + 0.000215957 S-Adenosyl-L-methionine + 0.286451 L-Arginine + 0.233442 L-Asparagine + 0.233442 L-Aspartate + 52.4155 ATP + 0.00504062 Calcium + 0.00504062 Chloride + 0.000557809 CoA + 9.68419e-05 Co2+ + 0.129292 CTP + 0.000686609 Cu2+ + 0.0886878 L-Cysteine + 0.0253397 DATP + 0.0261638 DCTP + 0.0261638 DGTP + 0.0253397 DTTP + 0.000215957 FAD + 0.00650293 Fe2+ + 0.00756142 Fe3+ + 0.254849 L-Glutamine + 0.254849 L-Glutamate + 0.59329 Glycine + 0.208303 GTP + 47.0666 H2O + 0.0917461 L-Histidine + 0.281354 L-Isoleucine + 0.189029 Potassium + 0.436303 L-Leucine + 0.332324 L-Lysine + 0.148832 L-Methionine + 0.00840103 Magnesium + 0.000215957 5,10-Methylenetetrahydrofolate + 0.000669178 Mn2+ + 9.68419e-05 Menaquinol 8 + 0.00177318 NAD+ + 0.000432883 NADP+ + 0.179414 L-Phenylalanine + 0.214074 L-Proline + 0.000215957 Pyridoxal 5'-phosphate + 0.000215957 Riboflavin + 0.208977 L-Serine + 0.004201 Sulfate + 0.000215957 5,6,7,8-Tetrahydrofolate + 0.000215957 Thiamine diphosphate + 0.245675 L-Threonine + 0.0550478 L-Tryptophan + 0.133541 L-Tyrosine + 0.0968419 Undecaprenyl-diphospho-N-acetylmuramoyl-(N-acetylglucosamine)-L-ala-D-glu-meso-2,6-diaminopimeloyl-D-ala-D-ala + 0.139553 UTP + 0.409798 L-Valine + 0.000330231 Zinc -> 52.2462 ADP + 52.2462 H+ + 52.242 Phosphate + 0.749462 Diphosphate in the cytosol. Biomass reaction, no gene assigned.
- H2O + L Cystathionine -> 2-Oxobutanoate + L-Cysteine + Ammonium in the cytosol. Cystathionine g lyase, encoded by WP_090758364.1.
- H2O + L Cystathionine -> L-Homocysteine + Ammonium + Pyruvate in the cytosol. Cystathionine b lyase, encoded by WP_090758364.1.
- L-Homocysteine + L-Serine -> H2O + L Cystathionine in the cytosol. Cystathionine b synthase, no gene assigned.